KDO(2)-lipid A biosynthesis in Polynucleobacter arcticus

Class: Glycolipid biosynthesis. Proteins placed by automatic annotation (unreviewed entries).

Other members. Genes: acpP (DN92_08000, A0A6M9PDY6)
